# RNA biosynthesis > organelle machinery > RNA polymerase activities > plastid-encoded RNA polymerase (PEP) complex > essential co-factor components > component PAP8/TAC6

Organism: Glycine max
Source: MapMan bin assignment (PLAZA 5.0)

Genes assigned to this bin (2):
- LOC100792016 (PLASTID TRANSCRIPTIONALLY ACTIVE protein 6, chloroplastic)
- LOC100782614 (PLASTID TRANSCRIPTIONALLY ACTIVE protein 6, chloroplastic)

Identifier: 15.6.1.2.2.8
Parent bin: RNA biosynthesis > organelle machinery > RNA polymerase activities > plastid-encoded RNA polymerase (PEP) complex > essential co-factor components
